Bile acid and bile salt metabolism

Organism: Xenopus tropicalis
Source: Reactome R-XTR-194068; GO: bile acid metabolic process (GO:0008206)

Inferred computationally, by protein orthology, from the curated human pathway; names of forms and residue numbers follow that pathway's proteins.

References, PMID: 12663868, 14699511, 12543708, 11969205

Parent pathway: Metabolism of steroids
Child pathways:
- Synthesis of bile acids and bile salts
- Recycling of bile acids and salts

Genes (sub-pathways included) (29): A0A803JLB1, LOC101732034, abcc3, acot8, acox2, akr1d1, alb, amacr, baat, ch25h, cyp39a1, cyp46a1.3, cyp7a1, cyp7b1, fabp6, hsd3b7, nr1h4, osbpl1a, osbpl2, osbpl3, osbpl6, osbpl9, slc10a1, slc10a2, slc27a2, slc27a3, slc51a, slco1b3, stard5